Organism: Utricularia gibba
Source: MapMan bin assignment (PLAZA 5.0)

Genes assigned to this bin (6):
unitig_749.g13230, unitig_8.g3198, unitig_22.g5548, unitig_8.g3951, unitig_22.g6522, unitig_26.g10304

MapMan bin: Lipid metabolism > sphingolipid biosynthesis > sphingobase hydroxylase (SBH)
Identifier: 5.4.4
Parent bin: Lipid metabolism > sphingolipid biosynthesis
